MapMan bin: RNA processing > organelle machinery > pre-mRNA splicing > mitochondrial RNA splicing > splicing factor (SLO3)
Species: Beta vulgaris
Database: MapMan bin assignment (PLAZA 5.0)
Identifier: 16.11.4.2.6
Parent bin: RNA processing > organelle machinery > pre-mRNA splicing > mitochondrial RNA splicing

Genes assigned to this bin (1):
- EL10Ac5g11611
